Organism: Beta vulgaris
Source: MapMan bin assignment (PLAZA 5.0)

Genes assigned to this bin (1):
- EL10Ac3g06760

MapMan bin: Phytohormone action > gibberellin > biosynthesis > ent-kaurenoic acid oxidase
Identifier: 11.6.1.4
Parent bin: Phytohormone action > gibberellin > biosynthesis
